Dimethylallyl diphosphate biosynthesis in Alteromonas australica

Class: Isoprenoid biosynthesis. Proteins placed by automatic annotation (unreviewed entries).

Sub-pathway: dimethylallyl diphosphate from (2E)-4-hydroxy-3-methylbutenyl diphosphate
Step 1 of 1: 4-hydroxy-3-methylbut-2-enyl diphosphate reductase (EC 1.17.7.4). Genes: ispH (EP13_12755, A0A075NXS6)
  isopentenyl diphosphate + 2 oxidized [2Fe-2S]-[ferredoxin] + H2O = (2E)-4-hydroxy-3-methylbut-2-enyl diphosphate + 2 reduced [2Fe-2S]-[ferredoxin] + 2 H(+) [RHEA:24488]
  dimethylallyl diphosphate + 2 oxidized [2Fe-2S]-[ferredoxin] + H2O = (2E)-4-hydroxy-3-methylbut-2-enyl diphosphate + 2 reduced [2Fe-2S]-[ferredoxin] + 2 H(+) [RHEA:24825]
